GDP-L-fucose biosynthesis via de novo pathway in Phnomibacter ginsenosidimutans

Class: Nucleotide-sugar biosynthesis. Proteins placed by automatic annotation (unreviewed entries).

Sub-pathway: GDP-L-fucose from GDP-alpha-D-mannose
Step 2 of 2: GDP-L-fucose synthase (EC 1.1.1.271). Genes: fcl (GLV81_01970, A0A6I6G4W5)
  GDP-beta-L-fucose + NADP(+) = GDP-4-dehydro-alpha-D-rhamnose + NADPH + H(+) [RHEA:18885]
